MapMan bin: RNA processing > pre-mRNA splicing > U12-type-intron-specific minor spliceosome > U11 small nuclear ribonucleoprotein particle (snRNP) > protein factor (U11-35K)
Species: Triticum aestivum
Database: MapMan bin assignment (PLAZA 5.0)
Identifier: 16.2.4.1.1
Parent bin: RNA processing > pre-mRNA splicing > U12-type-intron-specific minor spliceosome > U11 small nuclear ribonucleoprotein particle (snRNP)

Genes assigned to this bin (3):
- LOC123122160 (U11/U12 small nuclear ribonucleoprotein 35 kDa protein)
- LOC123112666 (U11/U12 small nuclear ribonucleoprotein 35 kDa protein)
- LOC123104384 (U11/U12 small nuclear ribonucleoprotein 35 kDa protein)
